MapMan bin: Phytohormone action > auxin > conjugation and degradation > indole-3-acetic acid carboxyl methyltransferase (MES17)
Species: Beta vulgaris
Database: MapMan bin assignment (PLAZA 5.0)
Identifier: 11.2.3.2
Parent bin: Phytohormone action > auxin > conjugation and degradation

Genes assigned to this bin (1):
- EL10Ac2g02671
